One subsystem of EMBL GEMs Vibrio scophthalmi VS 12, a genome-scale metabolic model of Vibrio scophthalmi VS 12: 41 reactions and 37 genes.
The model file names no subsystems; reactions are grouped by the subsystem or pathway that their identifiers have in BiGG, VMH, KEGG or MetaCyc, so a group may be only a fragment of its pathway.

1. Arsenate reductase, EC 1.20.4.1
   Arsenate + 2 Reduced glutathione => Arsenite + Oxidized glutathione + H2O  (cytosol)
   Genes: WP_065429977.1

2. Calcium / sodium antiporter (1:1)
   Calcium [cytosol] + Sodium [periplasm] <=> Sodium [cytosol] + Calcium [periplasm]
   Genes: RJD38_RS08315 [WP_005593710_1]

3. Chloride transport out via proton antiport (2:1) (periplasm)
   H+ [cytosol] + 2 Chloride [periplasm] => 2 Chloride [cytosol] + H+ [periplasm]
   Genes: WP_065431557.1

4. Cobalt (Co+2) ABC transporter (periplasm)
   ATP [cytosol] + Co2+ [cytosol] + H2O [cytosol] => ADP [cytosol] + H+ [cytosol] + Phosphate [cytosol] + Co2+ [periplasm]
   Genes: WP_065430006.1

5. Cobalt (Co+2) transport out via proton antiport (periplasm)
   Co2+ [cytosol] + H+ [periplasm] => H+ [cytosol] + Co2+ [periplasm]
   Genes: fieF [WP_005599286_1]

6. Copper (Cu+2) ABC transporter (periplasm), EC 3.6.3.4
   ATP [cytosol] + Cu2+ [cytosol] + H2O [cytosol] => ADP [cytosol] + H+ [cytosol] + Phosphate [cytosol] + Cu2+ [periplasm]
   Genes: WP_065430006.1

7. Cyanide sulfurtransferase (periplasmic), EC 2.8.1.1
   Hydrogen cyanide + Thiosulfate => H+ + Sulfite + Thiocyanate  (periplasm)
   Genes: RJD38_RS00675 [WP_065430545_1]

8. Iron (III) transport via ABC system (periplasm to cytoplasm), EC 3.6.3.30
   ATP [cytosol] + H2O [cytosol] + Fe3+ [periplasm] => ADP [cytosol] + Fe3+ [cytosol] + H+ [cytosol] + Phosphate [cytosol]
   Genes: RJD38_RS09125 [WP_005593222_1] and RJD38_RS09130 [WP_005593223_1] and WP_009385680.1

9. Iron transport from ferric-dicitrate via ABC system (periplasm)
   ATP [cytosol] + H2O [cytosol] + Fe(III)dicitrate [periplasm] => ADP [cytosol] + 2 Citrate [cytosol] + Fe3+ [cytosol] + H+ [cytosol] + Phosphate [cytosol]
   Genes: WP_065431907.1 and WP_065431908.1 and WP_083181560.1

10. Fe-enterobactin transport via ABC system (periplasm), EC 3.6.3.34
   ATP [cytosol] + H2O [cytosol] + Fe-enterobactin [periplasm] => ADP [cytosol] + Fe-enterobactin [cytosol] + H+ [cytosol] + Phosphate [cytosol]

11. Fe-enterobactin reduction (Fe(III)-unloading)
   2 Fe-enterobactin + Reduced riboflavin => 2 Enterochelin + 2 Fe2+ + 2 H+ + Riboflavin  (cytosol)

12. Iron (Fe+2) transport out via proton antiport (periplasm)
   Fe2+ [cytosol] + H+ [periplasm] => H+ [cytosol] + Fe2+ [periplasm]
   Genes: fieF [WP_005599286_1]

13. Iron (II) transport via ABC system (periplasm)
   ATP [cytosol] + H2O [cytosol] + Fe2+ [periplasm] => ADP [cytosol] + Fe2+ [cytosol] + H+ [cytosol] + Phosphate [cytosol]
   Genes: feoB [WP_065430707_1]

14. Enterochelin transport (secretion periplasm)
   Enterochelin [periplasm] + H+ [periplasm] => H+ [cytosol] + Enterochelin [extracellular space]
   Genes: tolC [WP_065430860_1]

15. Mercury (Hg+2) ABC transporter (periplasm)
   ATP [cytosol] + H2O [cytosol] + Hg2+ [cytosol] => ADP [cytosol] + H+ [cytosol] + Phosphate [cytosol] + Hg2+ [periplasm]
   Genes: WP_065430006.1

16. Mercury (Hg+2) transport out via proton antiport (periplasm)
   Hg2+ [cytosol] + H+ [periplasm] => H+ [cytosol] + Hg2+ [periplasm]
   Genes: fieF [WP_005599286_1]

17. Magnesium (Mg+2) ABC transporter (ubtake, periplasm), EC 3.6.3.2
   ATP [cytosol] + H2O [cytosol] + Magnesium [periplasm] => ADP [cytosol] + H+ [cytosol] + Magnesium [cytosol] + Phosphate [cytosol]
   Genes: RJD38_RS05220 [WP_005599288_1]

18. Manganese (Mn+2) transport out via proton antiport (periplasm)
   Mn2+ [cytosol] + H+ [periplasm] => H+ [cytosol] + Mn2+ [periplasm]
   Genes: fieF [WP_005599286_1]

19. Molybdate transport via ABC system (periplasm), EC 3.6.3.29
   ATP [cytosol] + H2O [cytosol] + Molybdate [periplasm] => ADP [cytosol] + H+ [cytosol] + Molybdate [cytosol] + Phosphate [cytosol]
   Genes: WP_005598315.1 and WP_065431722.1 and WP_065431723.1

20. Nitrious oxide transport (diffusion)
   Nitrous oxide [periplasm] <=> Nitrous oxide [cytosol]
   Genes: none (spontaneous)

21. Sodium proton antiporter (H:NA is 1.5) (periplasm)
   2 Sodium [cytosol] + 3 H+ [periplasm] => 3 H+ [cytosol] + 2 Sodium [periplasm]
   Genes: WP_065430155.1

22. Sodium proton antiporter (H:NA is 2) (periplasm)
   Sodium [cytosol] + 2 H+ [periplasm] => 2 H+ [cytosol] + Sodium [periplasm]
   Genes: WP_005598867.1

23. Sodium transport out via proton antiport (cytoplasm to periplasm)
   Sodium [cytosol] + H+ [periplasm] => H+ [cytosol] + Sodium [periplasm]
   Genes: RJD38_RS15370 [WP_005598291_1] or WP_065429758.1 or WP_065431298.1 or WP_065431682.1

24. Ammonia reversible transport (periplasm)
   Ammonium [periplasm] <=> Ammonium [cytosol]
   Genes: none (spontaneous)

25. Nickle (Ni+2) ABC transporter (periplasm), EC 3.6.3.24
   ATP [cytosol] + H2O [cytosol] + Nickel [cytosol] => ADP [cytosol] + H+ [cytosol] + Phosphate [cytosol] + Nickel [periplasm]
   Genes: WP_065430006.1

26. Nickle (Ni+2) transport out via proton antiport (periplasm)
   Nickel [cytosol] + H+ [periplasm] => H+ [cytosol] + Nickel [periplasm]
   Genes: fieF [WP_005599286_1]

27. NO transport (diffusion)
   Nitric oxide [periplasm] <=> Nitric oxide [cytosol]
   Genes: none (spontaneous)

28. O2 transport via diffusion (periplasm)
   O2 [periplasm] <=> O2 [cytosol]
   Genes: none (spontaneous)

29. Phosphate transport via ABC system (uptake, periplasm), EC 3.6.3.27
   ATP [cytosol] + H2O [cytosol] + Phosphate [periplasm] => ADP [cytosol] + H+ [cytosol] + 2 Phosphate [cytosol]
   Genes: pstB [WP_005594181_1] and WP_065430792.1 and WP_065430793.1 and WP_065431121.1

30. Salmochelin S4 Fe III transport via ABC system periplasm
   ATP [cytosol] + H2O [cytosol] + Salmochelin-S4-Fe-III [periplasm] => ADP [cytosol] + H+ [cytosol] + Phosphate [cytosol] + Salmochelin-S4-Fe-III [cytosol]

31. Salmochelin S4 Fe III reduction Fe III unloading
   Reduced FMN + 2 Salmochelin-S4-Fe-III => 2 Fe2+ + FMN + 2 H+ + 2 Salmochelin-S4  (cytosol)

32. Salmochelin S4 transport secretion periplasm
   H+ [periplasm] + Salmochelin-S4 [periplasm] => H+ [cytosol] + Salmochelin-S4 [extracellular space]

33. Sulfate transport via ABC system (periplasm), EC 3.6.3.25
   ATP [cytosol] + H2O [cytosol] + Sulfate [periplasm] => ADP [cytosol] + H+ [cytosol] + Phosphate [cytosol] + Sulfate [cytosol]
   Genes: WP_005598315.1 and WP_065431722.1 and WP_065431723.1

34. Cadmium (Cd+2) ABC transporter (periplasm), EC 3.6.3.46
   ATP [cytosol] + Cadmium [cytosol] + H2O [cytosol] => ADP [cytosol] + H+ [cytosol] + Phosphate [cytosol] + Cadmium [periplasm]
   Genes: WP_065430006.1

35. Cadmium (+2) transport in via permease (no H+)
   Cadmium [periplasm] => Cadmium [cytosol]

36. Cadmium (Cd+2) transport out via proton antiport (periplasm)
   Cadmium [cytosol] + H+ [periplasm] => H+ [cytosol] + Cadmium [periplasm]
   Genes: fieF [WP_005599286_1]

37. Potassium transport in via proton symport (periplasm)
   H+ [periplasm] + Potassium [periplasm] => H+ [cytosol] + Potassium [cytosol]
   Genes: trkA [WP_005597349_1] or WP_038219697.1 or (RJD38_RS06355 [WP_005597235_1] and trkA [WP_005597349_1]) or (trkA [WP_005597349_1] and RJD38_RS01005 [WP_065430580_1]) or (RJD38_RS06355 [WP_005597235_1] and trkA [WP_005597349_1] and RJD38_RS01005 [WP_065430580_1])

38. Potassium transport out via proton antiport (periplasm)
   Potassium [cytosol] + H+ [periplasm] => H+ [cytosol] + Potassium [periplasm]
   Genes: RJD38_RS15370 [WP_005598291_1] or WP_065429746.1 or WP_065431682.1 or WP_065431974.1

39. Zinc (Zn+2) ABC transporter, efflux (periplasm), EC 3.6.3.5
   ATP [cytosol] + H2O [cytosol] + Zinc [cytosol] => ADP [cytosol] + H+ [cytosol] + Phosphate [cytosol] + Zinc [periplasm]
   Genes: WP_065430006.1

40. Zinc (Zn+2) transport via ABC system (periplasm), EC 3.6.3.5
   ATP [cytosol] + H2O [cytosol] + Zinc [periplasm] => ADP [cytosol] + H+ [cytosol] + Phosphate [cytosol] + Zinc [cytosol]
   Genes: znuC [WP_005598670_1] and znuA [WP_065430709_1] and znuB [WP_065430710_1]

41. Zinc (Zn+2) transport out via proton antiport (periplasm)
   Zinc [cytosol] + H+ [periplasm] => H+ [cytosol] + Zinc [periplasm]
   Genes: fieF [WP_005599286_1]

Genes: WP_065429977.1, RJD38_RS08315, WP_065430006.1, fieF, WP_065431557.1, RJD38_RS00675, feoB, RJD38_RS09125, RJD38_RS09130, WP_009385680.1, WP_065431907.1, WP_065431908.1, WP_083181560.1, tolC, trkA, WP_038219697.1, RJD38_RS06355, RJD38_RS01005, RJD38_RS15370, WP_065429746.1, WP_065431682.1, WP_065431974.1, RJD38_RS05220, WP_005598315.1, WP_065431722.1, WP_065431723.1, WP_065430155.1, WP_005598867.1, WP_065429758.1, WP_065431298.1, pstB, WP_065430792.1, WP_065430793.1, WP_065431121.1, znuC, znuA, znuB

Subsystem: Inorganic Ion Transport and Metabolism